glycolate and glyoxylate degradation II

Organism: Eutrema salsugineum
Source: EsalsugineumCyc enzyme list, placed on PMN pathways by enzyme name (computationally predicted pathway/genome database)

Identifier: GLYOXDEG-PWY
Synonyms: glyoxylate degradation
Pathway class: Glycolate Degradation
Evidence in the reference record: experimental

Summary (from the reference record of this pathway):
General background: Glycolate as an intermediate of the photorespiration pathway as well as glyoxylate an compound involved in the glyoxylate cycle are compounds that can branch off from those pathways. Both compounds are recycled as carbon and energy source in the glycolate and glyoxylate degradation (this pathway) which channels the metabolism towards the TCA cycle II (plants and fungi), the central component of carbohydrate metabolism. About the pathway: The two reactions of this pathway are embedded in other pathways as well (see photorespiration, glyoxylate cycle). The first step is catalyzed by glycolate dehydrogenase, the enzyme that oxidizes glycolate and forms glyoxylate. It has not been ruled out that the enzyme might be involved in other catalytic activities in vivo as well [PMID 14966218]. The second step is carried out by malate synthase, one of the key enzymes in the glyoxylate cycle. The enzyme has been identified in Arabidopsis and shown to be partially dispensable for lipid utilization and gluconeogenesis in Arabidopsis seedlings [PMID 15272001]. Usually the enzyme participates in storage lipid mobilization in germinating seeds and seedlings of higher plants by catalyzing the condensation of glyoxylate and acetyl coenzyme A to form malate [PMID 2914930].

Reaction steps:
1. an oxidized electron carrier + glycolate => a reduced two electron carrier + glyoxylate (EC 1.1.99.14; GLYCOLATEDEHYDRO-RXN)
   enzyme: glycolate dehydrogenase, encoded by THHALV10014980M.G, THHALV10013121M.G, THHALV10018534M.G
2. acetyl-CoA + H2O + glyoxylate => H+ + (S)-malate + coenzyme A (EC 2.3.3.9; MALSYN-RXN)
   enzyme: malate synthase A, encoded by THHALV10015335M.G

Genes (4): THHALV10014980M.G, THHALV10013121M.G, THHALV10018534M.G, THHALV10015335M.G
